Organism: Symbiobacterium thermophilum IAM 14863, genome GCF_000009905.1 (Clostridia); 10 of 11 orthologous groups of one pathway present.

- IlvA, Threonine deaminase (COG1171; EC 4.3.1.19): STH_RS16130 (WP_011197356.1, 410 aa)
  L-threonine = 2-oxobutanoate + NH4(+)
- IlvB, Acetolactate synthase large subunit (COG0028; EC 2.2.1.6): STH_RS05190 (WP_043713499.1, 545 aa), STH_RS13340 (WP_011196806.1, 571 aa)
  2 pyruvate + H(+) = (2S)-2-acetolactate + CO2
- IlvH, Acetolactate synthase small subunit (COG0440; EC 2.2.1.6): STH_RS13365 (WP_011196811.1, 177 aa)
  2 pyruvate + H(+) = (2S)-2-acetolactate + CO2
- IlvC, Ketol-acid reductoisomerase (COG0059; EC 1.1.1.86): STH_RS13360 (WP_011196810.1, 338 aa)
  (1) (2R)-2,3-dihydroxy-3-methylbutanoate + NADP(+) = (2S)-2-acetolactate + NADPH + H(+). (2) (2R,3R)-2,3-dihydroxy-3-methylpentanoate + NADP(+) = (S)-2-ethyl-2-hydroxy-3-oxobutanoate + NADPH + H(+)
- IlvD, Dihydroxyacid dehydratase (COG0129; EC 4.2.1.9): STH_RS13345 (WP_197525181.1, 560 aa)
  (2R)-2,3-dihydroxy-3-methylbutanoate = 3-methyl-2-oxobutanoate + H2O
- LeuA, Isopropylmalate synthase (COG0119; EC 2.3.3.13): STH_RS09970 (WP_043713878.1, 525 aa), STH_RS13355 (WP_011196809.1, 523 aa)
  3-methyl-2-oxobutanoate + acetyl-CoA + H2O = (2S)-2-isopropylmalate + CoA + H(+)
- LeuC, 3-isopropylmalate dehydratase large subunit (COG0065; EC 4.2.1.33): STH_RS10615 (WP_242654531.1, 474 aa)
  (2R,3S)-3-isopropylmalate = (2S)-2-isopropylmalate
- LeuD, 3-isopropylmalate dehydratase small subunit (COG0066; EC 4.2.1.33): STH_RS10610 (WP_043713907.1, 203 aa)
  (2R,3S)-3-isopropylmalate = (2S)-2-isopropylmalate
- IlvE, Branched-chain amino acid aminotransferase (COG0115; EC 2.6.1.42): STH_RS06740 (WP_043713672.1, 285 aa), STH_RS13350 (WP_011196808.1, 291 aa)
  L-leucine + 2-oxoglutarate = 4-methyl-2-oxopentanoate + L-glutamate
- AspB, Alanine aminotransferase (COG0436; EC 2.6.1.2): STH_RS05270 (WP_011195162.1, 397 aa)
  L-alanine + 2-oxoglutarate = pyruvate + L-glutamate
Not found in this genome: TyrB (COG1448)

Pathway or system: Isoleucine, leucine, valine biosynthesis.
